Cellular respiration > tricarboxylic acid cycle > isocitrate dehydrogenase heterodimer
Lactuca sativa, MapMan bin assignment (PLAZA 5.0)

Identifier: 2.3.3
Parent bin: Cellular respiration > tricarboxylic acid cycle
Child terms with annotated genes: Cellular respiration > tricarboxylic acid cycle > isocitrate dehydrogenase heterodimer > catalytic component (1); Cellular respiration > tricarboxylic acid cycle > isocitrate dehydrogenase heterodimer > regulatory component (2)

Cellular respiration > tricarboxylic acid cycle > isocitrate dehydrogenase heterodimer > catalytic component (1):
- Lsat_1_v5_gn_1_53221

Cellular respiration > tricarboxylic acid cycle > isocitrate dehydrogenase heterodimer > regulatory component (2):
- Lsat_1_v5_gn_2_74480
- Lsat_1_v5_gn_8_120341
